Mbd3l1
Organism: Mus musculus (translated from human by orthology)
Identifier: Q9D9H3
Protein name: Methyl-CpG-binding domain protein 3-like 1

Regulation collected from pathway and interaction resources:
- Binding partners, no direction known: Gatad2a [HINT, HuRI, IntAct; PMID 33961781, 32296183]; Mbd2 [HPRD, Lit-BM-17; PMID 15456747]; Mbd3 [HPRD, Lit-BM-17; PMID 15456747]